Organism: Lactuca sativa
Source: MapMan bin assignment (PLAZA 5.0)

Genes assigned to this bin (2):
- Lsat_1_v5_gn_5_120421
- Lsat_1_v5_gn_9_107821

MapMan bin: Chromatin organisation > DNA methylation > RNA-directed DNA methylation (RdDM) pathway > DNA methylation accessory complex (DDR) > component DRD1
Identifier: 12.5.1.14.1
Parent bin: Chromatin organisation > DNA methylation > RNA-directed DNA methylation (RdDM) pathway > DNA methylation accessory complex (DDR)
